Organism: Cardamine hirsuta
Source: MapMan bin assignment (PLAZA 5.0)

Biosynthesis (15):
CARHR003960, CARHR008880, CARHR021810, CARHR023770, CARHR038900, CARHR063770, CARHR127240, CARHR179540, CARHR187700, CARHR187710, CARHR201950, CARHR218800, CARHR232050, CARHR236510, CARHR240510

Perception and signal transduction (43):
CARHR003440, CARHR003570, CARHR003580, CARHR003890, CARHR013140, CARHR015590, CARHR016130, CARHR016240, CARHR019820, CARHR042100, CARHR043060, CARHR074010, CARHR074120, CARHR078980, CARHR090620, CARHR090990, CARHR091710, CARHR092090, CARHR092910, CARHR098960, CARHR098970, CARHR113930, CARHR127310, CARHR142360, CARHR143750,
CARHR147890, CARHR172440, CARHR173270, CARHR179920, CARHR186480, CARHR187540, CARHR192080, CARHR220760, CARHR220770, CARHR231800, CARHR236420, CARHR236820, CARHR240170, CARHR251620, CARHR258730, CARHR271220, CARHR279630, CARHR290700

Conjugation and degradation (9):
CARHR267790, CARHR014510, CARHR105420, CARHR268610, CARHR085450, CARHR234900, CARHR014520, CARHR114350, CARHR245770

Transport (22):
CARHR021390 CARHR023460 CARHR064200 CARHR064210 CARHR064380 CARHR066610 CARHR070070 CARHR070080 CARHR070590 CARHR076230 CARHR107660 CARHR118780 CARHR128750 CARHR143930 CARHR143940 CARHR151870 CARHR158700 CARHR196700 CARHR198220 CARHR212340 CARHR270850 CARHR281780

MapMan bin: Phytohormone action > auxin
Identifier: 11.2
Parent bin: Phytohormone action
Child terms with annotated genes: Phytohormone action > auxin > biosynthesis (15); Phytohormone action > auxin > perception and signal transduction (43); Phytohormone action > auxin > conjugation and degradation (9); Phytohormone action > auxin > transport (22)
